# Fatty acid biosynthesis - Kitasatospora setae
KEGG pathway ksk00061
Organism: Kitasatospora setae (Prokaryotes > Bacteria > Actinomycetota > Kitasatospora)
Projected from a reference pathway through KEGG orthologs, so not all of it need apply to this organism.
Class: Metabolism > Lipid metabolism

## Fatty acid biosynthesis, initiation (module M00082, partly present)
Step 1: Acetyl-CoA <=> Malonyl-CoA. ATP + Acetyl-CoA + HCO3- <=> ADP + Orthophosphate + Malonyl-CoA (R00742, EC 6.4.1.2). Catalysed by acetyl-CoA carboxylase, biotin carboxylase subunit: KSE_72510; acetyl-CoA carboxylase biotin carboxyl carrier protein: KSE_72500; acetyl-CoA/propionyl-CoA/long-chain acyl-CoA carboxylase, biotin carboxylase, biotin carboxyl carrier protein: KSE_29850.
Step 2: Malonyl-CoA => Malonyl-[acyl-carrier protein]. Malonyl-CoA + Acyl-carrier protein <=> CoA + Malonyl-[acyl-carrier protein] (R01626, EC 2.3.1.39). Catalysed by [acyl-carrier-protein] S-malonyltransferase: fabD1 (KSE_24970), fabD2 (KSE_42300), KSE_70500, bfmI (KSE_73570).
Step 3: From the substrate of step 1: Acetyl-CoA => Acetyl-[acyl-carrier protein]. Reaction R01624. No gene is listed for this step.
Step 4: Acetyl-[acyl-carrier protein] + Malonyl-[acyl-carrier protein] => Acetoacetyl-[acp]. Acetyl-[acyl-carrier protein] + Malonyl-[acyl-carrier protein] <=> Acetoacetyl-[acp] + CO2 + Acyl-carrier protein (R04355, EC 2.3.1.179). Catalysed by 3-oxoacyl-[acyl-carrier-protein] synthase II: fabF1 (KSE_15050), fabF2 (KSE_25000), KSE_42420, fabF7 (KSE_59460), fabF3 (KSE_65090), KSE_65120, KSE_65980, KSE_65990, fabF4 (KSE_67350), KSE_67380.
  Alternative to steps 3-4: Acetyl-CoA + Malonyl-[acyl-carrier protein] => Acetoacetyl-[acp]. Acetyl-CoA + Malonyl-[acyl-carrier protein] <=> Acetoacetyl-[acp] + CoA + CO2 (R10707, EC 2.3.1.180). Catalysed by 3-oxoacyl-[acyl-carrier-protein] synthase III: fabH1 (KSE_24980), KSE_27260, KSE_27270, fabH2 (KSE_27340), fabH3 (KSE_33040), KSE_65240, fabH5 (KSE_65510), KSE_65850, KSE_65900, KSE_67490, fabH6 (KSE_71440), fabH8 (KSE_73340).

## Further reactions
  Acetoacetyl-[acp] <=> (3R)-3-Hydroxybutanoyl-[acyl-carrier protein]. (3R)-3-Hydroxybutanoyl-[acyl-carrier protein] + NADP+ <=> Acetoacetyl-[acp] + NADPH + H+ (R04533, EC 1.1.1.100). Catalysed by 3-oxoacyl-[acyl-carrier protein] reductase: KSE_11260, KSE_17510, fabG (KSE_42370), KSE_46920, KSE_56930, KSE_57080, KSE_64480, KSE_65960, KSE_75270.
  (3R)-3-Hydroxybutanoyl-[acyl-carrier protein] <=> But-2-enoyl-[acyl-carrier protein]. (3R)-3-Hydroxybutanoyl-[acyl-carrier protein] <=> But-2-enoyl-[acyl-carrier protein] + H2O (R04428, EC 4.2.1.59). Catalysed by 3-hydroxyacyl-[acyl-carrier-protein] dehydratase: fabZ (KSE_42390).
  Butyryl-[acp] + Malonyl-[acyl-carrier protein] => 3-Oxohexanoyl-[acp]. Butyryl-[acp] + Malonyl-[acyl-carrier protein] <=> 3-Oxohexanoyl-[acp] + CO2 + Acyl-carrier protein (R04952, EC 2.3.1.179). Catalysed by 3-oxoacyl-[acyl-carrier-protein] synthase II: fabF1, fabF2, KSE_42420, fabF7, fabF3, KSE_65120, KSE_65980, KSE_65990, fabF4, KSE_67380.
  3-Oxohexanoyl-[acp] <=> (3R)-3-Hydroxyhexanoyl-[acyl-carrier protein]. (3R)-3-Hydroxyhexanoyl-[acyl-carrier protein] + NADP+ <=> 3-Oxohexanoyl-[acp] + NADPH + H+ (R04953, EC 1.1.1.100). Catalysed by 3-oxoacyl-[acyl-carrier protein] reductase: KSE_11260, KSE_17510, fabG, KSE_46920, KSE_56930, KSE_57080, KSE_64480, KSE_65960, KSE_75270.
  (3R)-3-Hydroxyhexanoyl-[acyl-carrier protein] <=> trans-Hex-2-enoyl-[acp]. (3R)-3-Hydroxyhexanoyl-[acyl-carrier protein] <=> trans-Hex-2-enoyl-[acp] + H2O (R04954, EC 4.2.1.59). Catalysed by 3-hydroxyacyl-[acyl-carrier-protein] dehydratase: fabZ.
  Hexanoyl-[acp] + Malonyl-[acyl-carrier protein] => 3-Oxooctanoyl-[acp]. Hexanoyl-[acp] + Malonyl-[acyl-carrier protein] <=> 3-Oxooctanoyl-[acp] + CO2 + Acyl-carrier protein (R04957, EC 2.3.1.179). Catalysed by 3-oxoacyl-[acyl-carrier-protein] synthase II: fabF1, fabF2, KSE_42420, fabF7, fabF3, KSE_65120, KSE_65980, KSE_65990, fabF4, KSE_67380.
  3-Oxooctanoyl-[acp] <=> (3R)-3-Hydroxyoctanoyl-[acyl-carrier protein]. (3R)-3-Hydroxyoctanoyl-[acyl-carrier protein] + NADP+ <=> 3-Oxooctanoyl-[acp] + NADPH + H+ (R04536, EC 1.1.1.100). Catalysed by 3-oxoacyl-[acyl-carrier protein] reductase: KSE_11260, KSE_17510, fabG, KSE_46920, KSE_56930, KSE_57080, KSE_64480, KSE_65960, KSE_75270.
  (3R)-3-Hydroxyoctanoyl-[acyl-carrier protein] <=> trans-Oct-2-enoyl-[acp]. (3R)-3-Hydroxyoctanoyl-[acyl-carrier protein] <=> trans-Oct-2-enoyl-[acp] + H2O (R04537, EC 4.2.1.59). Catalysed by 3-hydroxyacyl-[acyl-carrier-protein] dehydratase: fabZ.
  Octanoyl-[acp] + Malonyl-[acyl-carrier protein] => 3-Oxodecanoyl-[acp]. Octanoyl-[acp] + Malonyl-[acyl-carrier protein] <=> 3-Oxodecanoyl-[acp] + CO2 + Acyl-carrier protein (R04960, EC 2.3.1.179). Catalysed by 3-oxoacyl-[acyl-carrier-protein] synthase II: fabF1, fabF2, KSE_42420, fabF7, fabF3, KSE_65120, KSE_65980, KSE_65990, fabF4, KSE_67380.
  3-Oxodecanoyl-[acp] <=> (3R)-3-Hydroxydecanoyl-[acyl-carrier protein]. (3R)-3-Hydroxydecanoyl-[acyl-carrier protein] + NADP+ <=> 3-Oxodecanoyl-[acp] + NADPH (R04534, EC 1.1.1.100). Catalysed by 3-oxoacyl-[acyl-carrier protein] reductase: KSE_11260, KSE_17510, fabG, KSE_46920, KSE_56930, KSE_57080, KSE_64480, KSE_65960, KSE_75270.
  (3R)-3-Hydroxydecanoyl-[acyl-carrier protein] <=> trans-Dec-2-enoyl-[acp]. (3R)-3-Hydroxydecanoyl-[acyl-carrier protein] <=> trans-Dec-2-enoyl-[acp] + H2O (R04535, EC 4.2.1.59). Catalysed by 3-hydroxyacyl-[acyl-carrier-protein] dehydratase: fabZ.
  Decanoyl-[acp] + Malonyl-[acyl-carrier protein] => 3-Oxododecanoyl-[acp]. Decanoyl-[acp] + Malonyl-[acyl-carrier protein] <=> 3-Oxododecanoyl-[acp] + CO2 + Acyl-carrier protein (R04963, EC 2.3.1.179). Catalysed by 3-oxoacyl-[acyl-carrier-protein] synthase II: fabF1, fabF2, KSE_42420, fabF7, fabF3, KSE_65120, KSE_65980, KSE_65990, fabF4, KSE_67380.
  3-Oxododecanoyl-[acp] <=> (3R)-3-Hydroxydodecanoyl-[acyl-carrier protein]. (3R)-3-Hydroxydodecanoyl-[acyl-carrier protein] + NADP+ <=> 3-Oxododecanoyl-[acp] + NADPH + H+ (R04964, EC 1.1.1.100). Catalysed by 3-oxoacyl-[acyl-carrier protein] reductase: KSE_11260, KSE_17510, fabG, KSE_46920, KSE_56930, KSE_57080, KSE_64480, KSE_65960, KSE_75270.
  (3R)-3-Hydroxydodecanoyl-[acyl-carrier protein] <=> trans-Dodec-2-enoyl-[acp]. (3R)-3-Hydroxydodecanoyl-[acyl-carrier protein] <=> trans-Dodec-2-enoyl-[acp] + H2O (R04965, EC 4.2.1.59). Catalysed by 3-hydroxyacyl-[acyl-carrier-protein] dehydratase: fabZ.
  Dodecanoyl-[acyl-carrier protein] + Malonyl-[acyl-carrier protein] => 3-Oxotetradecanoyl-[acp]. Dodecanoyl-[acyl-carrier protein] + Malonyl-[acyl-carrier protein] <=> 3-Oxotetradecanoyl-[acp] + CO2 + Acyl-carrier protein (R04726, EC 2.3.1.179). Catalysed by 3-oxoacyl-[acyl-carrier-protein] synthase II: fabF1, fabF2, KSE_42420, fabF7, fabF3, KSE_65120, KSE_65980, KSE_65990, fabF4, KSE_67380.
  3-Oxotetradecanoyl-[acp] <=> (3R)-3-Hydroxytetradecanoyl-[acyl-carrier protein]. (3R)-3-Hydroxytetradecanoyl-[acyl-carrier protein] + NADP+ <=> 3-Oxotetradecanoyl-[acp] + NADPH + H+ (R04566, EC 1.1.1.100). Catalysed by 3-oxoacyl-[acyl-carrier protein] reductase: KSE_11260, KSE_17510, fabG, KSE_46920, KSE_56930, KSE_57080, KSE_64480, KSE_65960, KSE_75270.
  (3R)-3-Hydroxytetradecanoyl-[acyl-carrier protein] <=> trans-Tetradec-2-enoyl-[acp]. (3R)-3-Hydroxytetradecanoyl-[acyl-carrier protein] <=> trans-Tetradec-2-enoyl-[acp] + H2O (R04568, EC 4.2.1.59). Catalysed by 3-hydroxyacyl-[acyl-carrier-protein] dehydratase: fabZ.
  Tetradecanoyl-[acp] + Malonyl-[acyl-carrier protein] => 3-Oxohexadecanoyl-[acp]. Tetradecanoyl-[acp] + Malonyl-[acyl-carrier protein] <=> 3-Oxohexadecanoyl-[acp] + CO2 + Acyl-carrier protein (R04968, EC 2.3.1.179). Catalysed by 3-oxoacyl-[acyl-carrier-protein] synthase II: fabF1, fabF2, KSE_42420, fabF7, fabF3, KSE_65120, KSE_65980, KSE_65990, fabF4, KSE_67380.
  3-Oxohexadecanoyl-[acp] <=> (3R)-3-Hydroxypalmitoyl-[acyl-carrier protein]. (3R)-3-Hydroxypalmitoyl-[acyl-carrier protein] + NADP+ <=> 3-Oxohexadecanoyl-[acp] + NADPH + H+ (R04543, EC 1.1.1.100). Catalysed by 3-oxoacyl-[acyl-carrier protein] reductase: KSE_11260, KSE_17510, fabG, KSE_46920, KSE_56930, KSE_57080, KSE_64480, KSE_65960, KSE_75270.
  (3R)-3-Hydroxypalmitoyl-[acyl-carrier protein] <=> trans-Hexadec-2-enoyl-[acp]. (3R)-3-Hydroxypalmitoyl-[acyl-carrier protein] <=> trans-Hexadec-2-enoyl-[acp] + H2O (R04544, EC 4.2.1.59). Catalysed by 3-hydroxyacyl-[acyl-carrier-protein] dehydratase: fabZ.
  Hexadecanoic acid => Palmitoyl-CoA. ATP + Hexadecanoic acid + CoA <=> AMP + Palmitoyl-CoA + Diphosphate (R01280, EC 6.2.1.3). Catalysed by long-chain-fatty-acid---CoA ligase: fadD3 (KSE_17190), fadD1 (KSE_21700), fadD4 (KSE_25760), fadD2 (KSE_62790), bfmM (KSE_73410).
  Acyl-[acyl-carrier protein] + Malonyl-[acyl-carrier protein] => 3-Oxoacyl-[acyl-carrier protein]. Acyl-[acyl-carrier protein] + Malonyl-[acyl-carrier protein] <=> 3-Oxoacyl-[acyl-carrier protein] + CO2 + Acyl-carrier protein (R02768, EC 2.3.1.179). Catalysed by 3-oxoacyl-[acyl-carrier-protein] synthase II: fabF1, fabF2, KSE_42420, fabF7, fabF3, KSE_65120, KSE_65980, KSE_65990, fabF4, KSE_67380.
  3-Oxoacyl-[acyl-carrier protein] <=> (3R)-3-Hydroxyacyl-[acyl-carrier protein]. (3R)-3-Hydroxyacyl-[acyl-carrier protein] + NADP+ <=> 3-Oxoacyl-[acyl-carrier protein] + NADPH + H+ (R02767, EC 1.1.1.100). Catalysed by 3-oxoacyl-[acyl-carrier protein] reductase: KSE_11260, KSE_17510, fabG, KSE_46920, KSE_56930, KSE_57080, KSE_64480, KSE_65960, KSE_75270.
  (3R)-3-Hydroxyacyl-[acyl-carrier protein] <=> trans-2,3-Dehydroacyl-[acyl-carrier protein]. (3R)-3-Hydroxyacyl-[acyl-carrier protein] <=> trans-2,3-Dehydroacyl-[acyl-carrier protein] + H2O (R10208, EC 4.2.1.59). Catalysed by 3-hydroxyacyl-[acyl-carrier-protein] dehydratase: fabZ.
  Hexadecanoyl-[acp] + Malonyl-[acyl-carrier protein] => 3-Oxostearoyl-[acp]. Hexadecanoyl-[acp] + Malonyl-[acyl-carrier protein] <=> 3-Oxostearoyl-[acp] + Acyl-carrier protein + CO2 (R07762, EC 2.3.1.179). Catalysed by 3-oxoacyl-[acyl-carrier-protein] synthase II: fabF1, fabF2, KSE_42420, fabF7, fabF3, KSE_65120, KSE_65980, KSE_65990, fabF4, KSE_67380.
  3-Oxostearoyl-[acp] <=> (3R)-3-Hydroxyoctadecanoyl-[acyl-carrier protein]. 3-Oxostearoyl-[acp] + NADPH + H+ <=> (3R)-3-Hydroxyoctadecanoyl-[acyl-carrier protein] + NADP+ (R07763, EC 1.1.1.100). Catalysed by 3-oxoacyl-[acyl-carrier protein] reductase: KSE_11260, KSE_17510, fabG, KSE_46920, KSE_56930, KSE_57080, KSE_64480, KSE_65960, KSE_75270.
  (3R)-3-Hydroxyoctadecanoyl-[acyl-carrier protein] <=> (2E)-Octadecenoyl-[acp]. (3R)-3-Hydroxyoctadecanoyl-[acyl-carrier protein] <=> (2E)-Octadecenoyl-[acp] + H2O (R07764, EC 2.3.1.-, 4.2.1.-). Catalysed by 3-hydroxyacyl-[acyl-carrier-protein] dehydratase: fabZ.
  Octadecanoyl-[acyl-carrier protein] => Oleoyl-[acyl-carrier protein]. Octadecanoyl-[acyl-carrier protein] + 2 Reduced ferredoxin + Oxygen + 2 H+ <=> Oleoyl-[acyl-carrier protein] + 2 Oxidized ferredoxin + 2 H2O (R03370, EC 1.14.19.2). Catalysed by acyl-[acyl-carrier protein] desaturase: desA (KSE_54350).
  Hexadecanoyl-[acp] => Hexadecenoyl-[acyl-carrier protein]. Hexadecanoyl-[acp] + 2 Reduced ferredoxin + Oxygen + 2 H+ <=> Hexadecenoyl-[acyl-carrier protein] + 2 Oxidized ferredoxin + 2 H2O (R08161, EC 1.14.19.2). Catalysed by acyl-[acyl-carrier protein] desaturase: desA.
  Long-chain fatty acid => Long-chain acyl-CoA. ATP + Long-chain fatty acid + CoA <=> AMP + Diphosphate + Long-chain acyl-CoA (R00390, EC 6.2.1.3). Catalysed by long-chain-fatty-acid---CoA ligase: fadD3, fadD1, fadD4, fadD2, bfmM.

## Other genes on the map
  acpP1 (KSE_24990): putative acyl carrier protein [K02078]
  acpP2 (KSE_27330): putative acyl carrier protein [K02078]
  KSE_42320: hypothetical protein [K02078]
  acpP3 (KSE_42380): putative acyl carrier protein [K02078]
  KSE_59450: putative acyl carrier protein [K02078]
  KSE_65140: hypothetical protein [K02078]
  KSE_65880: hypothetical protein [K02078]
  KSE_65970: putative acyl carrier protein [K02078]
  KSE_67400: hypothetical protein [K02078]
  KSE_67500: hypothetical protein [K02078]
  acpP4 (KSE_73350): putative acyl carrier protein [K02078]

## Modules complete in this genome
  beta-Oxidation, acyl-CoA synthesis (M00086)
